Organism: Clostridium isatidis. Proteins placed by automatic annotation (unreviewed entries).

Sub-pathway: spermidine from putrescine
Step 1 of 1: spermidine synthase (EC 2.5.1.16). Genes: speE (BEN51_07195, A0A343JCL7)
  S-adenosyl 3-(methylsulfanyl)propylamine + putrescine = S-methyl-5'-thioadenosine + spermidine + H(+) [RHEA:12721]

Pathway: spermidine biosynthesis (amine and polyamine biosynthesis) in Clostridium isatidis.
